Photosynthesis > photophosphorylation > photosystem II > repair and reassembly cycle
Hordeum vulgare, MapMan bin assignment (PLAZA 5.0)

Identifier: 1.1.1.4
Parent bin: Photosynthesis > photophosphorylation > photosystem II
Child terms with annotated genes: Photosynthesis > photophosphorylation > photosystem II > repair and reassembly cycle > protease (FtsH1/5) (1); Photosynthesis > photophosphorylation > photosystem II > repair and reassembly cycle > protease (FtsH2/8) (2); Photosynthesis > photophosphorylation > photosystem II > repair and reassembly cycle > stabilizing factor (ELIP) (19); Photosynthesis > photophosphorylation > photosystem II > repair and reassembly cycle > repair factor (PPL1) (1); Photosynthesis > photophosphorylation > photosystem II > repair and reassembly cycle > photoprotective factor (MPH1) (1); Photosynthesis > photophosphorylation > photosystem II > repair and reassembly cycle > assembly factor (HHL1) (1); Photosynthesis > photophosphorylation > photosystem II > repair and reassembly cycle > assembly factor (MET1) (1); Photosynthesis > photophosphorylation > photosystem II > repair and reassembly cycle > assembly factor (CYP38) (1); Photosynthesis > photophosphorylation > photosystem II > repair and reassembly cycle > assembly factor (LQY1) (1)

Photosynthesis > photophosphorylation > photosystem II > repair and reassembly cycle > protease (FtsH1/5) (1):
Horvu_MOREX_7H01G741700

Photosynthesis > photophosphorylation > photosystem II > repair and reassembly cycle > protease (FtsH2/8) (2):
Horvu_MOREX_7H01G640700, Horvu_MOREX_7H01G216000

Photosynthesis > photophosphorylation > photosystem II > repair and reassembly cycle > stabilizing factor (ELIP) (19):
- Horvu_MOREX_1H01G292900
- Horvu_MOREX_1H01G427500
- Horvu_MOREX_1H01G427600
- Horvu_MOREX_1H01G427800
- Horvu_MOREX_1H01G427900
- Horvu_MOREX_4H01G353400
- Horvu_MOREX_4H01G376800
- Horvu_MOREX_4H01G376900
- Horvu_MOREX_5H01G366600
- Horvu_MOREX_5H01G366700
- Horvu_MOREX_5H01G366800
- Horvu_MOREX_5H01G367100
- Horvu_MOREX_5H01G367200
- Horvu_MOREX_5H01G367300
- Horvu_MOREX_5H01G367400
- Horvu_MOREX_5H01G367500
- Horvu_MOREX_5H01G367600
- Horvu_MOREX_Un01G066600
- Horvu_MOREX_Un01G079100

Photosynthesis > photophosphorylation > photosystem II > repair and reassembly cycle > repair factor (PPL1) (1):
Horvu_MOREX_4H01G004100

Photosynthesis > photophosphorylation > photosystem II > repair and reassembly cycle > photoprotective factor (MPH1) (1):
- Horvu_MOREX_1H01G449200

Photosynthesis > photophosphorylation > photosystem II > repair and reassembly cycle > assembly factor (HHL1) (1):
Horvu_MOREX_6H01G319600

Photosynthesis > photophosphorylation > photosystem II > repair and reassembly cycle > assembly factor (MET1) (1):
Horvu_MOREX_2H01G357400

Photosynthesis > photophosphorylation > photosystem II > repair and reassembly cycle > assembly factor (CYP38) (1):
Horvu_MOREX_7H01G373700

Photosynthesis > photophosphorylation > photosystem II > repair and reassembly cycle > assembly factor (LQY1) (1):
Horvu_MOREX_4H01G350500
